Organism: Bulleidia zg-1006, genome GCF_016812035.1 (Erysipelotrichia); 2 of 12 orthologous groups of one pathway present.

- ArgE, Acetylornithine deacetylase (COG0624; EC 3.5.1.16): JOS54_RS00640 (WP_203245161.1, 462 aa), JOS54_RS05215 (WP_203244566.1, 417 aa), JOS54_RS06490 (WP_203244788.1, 375 aa), JOS54_RS06805 (WP_203244840.1, 453 aa)
  N(2)-acetyl-L-ornithine + H2O = L-ornithine + acetate
- ArgF, Ornithine carbamoyltransferase (COG0078; EC 2.1.3.3): JOS54_RS01840 (WP_203245375.1, 330 aa)
  carbamoyl phosphate + L-ornithine = L-citrulline + phosphate + H(+)
Not found in this genome: ArgA (COG1246), ArgJ (COG1364), ArgB (COG0548), ArgC (COG0002), ArgD (COG0160), ArgD (COG4992), CarA (COG0505), CarB (COG0458), ArgG (COG0137), ArgH (COG0165)

Pathway or system: Arginine biosynthesis.
